Pathway: Sulfur relay system - Streptococcus oralis
KEGG pathway sor04122
Organism: Streptococcus oralis (Prokaryotes > Bacteria > Bacilli > Streptococcus)
Genes are placed on KEGG's reference pathway by orthology. The organism may not use every step.
Class: Genetic Information Processing > Folding, sorting and degradation

Interactions and regulation (reference wiring, genes placed by orthology):
- Key: -> activation, -| inhibition, => induced expression, =| repressed expression, --- binding, -+- dissociation, ..> indirect effect, -/- lost interaction, ... state change.
- SOR_0940 [iscS]/SOR_1306 [iscS] -> thiI

Genes:
- SOR_0940: cysteine desulfurase (SufS)-like superfamily [K04487; EC 2.8.1.7]
- SOR_1306: pyridoxal-phosphate dependent aminotransferase [K04487; EC 2.8.1.7]
- SOR_1848: tRNA (5-methylaminomethyl-2-thiouridylate)-methyltransferase [K00566; EC 2.8.1.13]
- thiI (SOR_1305): thiamine biosynthesis/tRNA modification protein ThiI (Thiamine biosynthesis ATP pyrophosphatase) [K03151; EC 2.8.1.4]
